Organism: Sequoiadendron giganteum
Source: MapMan bin assignment (PLAZA 5.0)

Genes assigned to this bin (2):
- SEGI_06729
- SEGI_11496

MapMan bin: RNA processing > pre-mRNA splicing > U2-type-intron-specific major spliceosome > U2 small nuclear ribonucleoprotein particle (snRNP) > splicing factor 3A complex > component SF3A1
Identifier: 16.2.1.2.3.1
Parent bin: RNA processing > pre-mRNA splicing > U2-type-intron-specific major spliceosome > U2 small nuclear ribonucleoprotein particle (snRNP) > splicing factor 3A complex
